Fatty acid elongation - Candida tropicalis
KEGG pathway ctp00062
Organism: Candida tropicalis (Eukaryotes > Fungi > Ascomycetes > Pichiomycetes)
Genes are placed on KEGG's reference pathway by orthology. The organism may not use every step.
Class: Metabolism > Lipid metabolism

[Reactions]
- trans-2,3-Dehydroacyl-CoA => Acyl-CoA. Acyl-CoA + NADP+ <=> trans-2,3-Dehydroacyl-CoA + NADPH + H+ (R07162, EC 1.3.1.38). Catalysed by mitochondrial enoyl-[acyl-carrier protein] reductase / trans-2-enoyl-CoA reductase: CTRG_03474, CTRG_06166.
- trans-Hex-2-enoyl-CoA => Hexanoyl-CoA. trans-Hex-2-enoyl-CoA + NADPH + H+ <=> Hexanoyl-CoA + NADP+ (R06985, EC 1.3.1.38). Catalysed by mitochondrial enoyl-[acyl-carrier protein] reductase / trans-2-enoyl-CoA reductase: CTRG_03474, CTRG_06166.
- trans-Oct-2-enoyl-CoA => Octanoyl-CoA. Octanoyl-CoA + NADP+ <=> trans-Oct-2-enoyl-CoA + NADPH + H+ (R03776, EC 1.3.1.38). Catalysed by mitochondrial enoyl-[acyl-carrier protein] reductase / trans-2-enoyl-CoA reductase: CTRG_03474, CTRG_06166.
- trans-Dec-2-enoyl-CoA => Decanoyl-CoA. Decanoyl-CoA + NADP+ <=> trans-Dec-2-enoyl-CoA + NADPH + H+ (R04753, EC 1.3.1.38). Catalysed by mitochondrial enoyl-[acyl-carrier protein] reductase / trans-2-enoyl-CoA reductase: CTRG_03474, CTRG_06166.
- 2-trans-Dodecenoyl-CoA => Lauroyl-CoA. Lauroyl-CoA + NADP+ <=> 2-trans-Dodecenoyl-CoA + NADPH + H+ (R03856, EC 1.3.1.38). Catalysed by mitochondrial enoyl-[acyl-carrier protein] reductase / trans-2-enoyl-CoA reductase: CTRG_03474, CTRG_06166.
- trans-Tetradec-2-enoyl-CoA => Tetradecanoyl-CoA. Tetradecanoyl-CoA + NADP+ <=> trans-Tetradec-2-enoyl-CoA + NADPH + H+ (R03989, EC 1.3.1.38). Catalysed by mitochondrial enoyl-[acyl-carrier protein] reductase / trans-2-enoyl-CoA reductase: CTRG_03474, CTRG_06166.
- trans-Hexadec-2-enoyl-CoA => Palmitoyl-CoA. Palmitoyl-CoA + NADP+ <=> trans-Hexadec-2-enoyl-CoA + NADPH + H+ (R01278, EC 1.3.1.38). Catalysed by mitochondrial enoyl-[acyl-carrier protein] reductase / trans-2-enoyl-CoA reductase: CTRG_03474, CTRG_06166.
- Palmitoyl-CoA => Hexadecanoic acid. Palmitoyl-CoA + H2O <=> CoA + Hexadecanoic acid (R01274, EC 3.1.2.22). Catalysed by palmitoyl-protein thioesterase: CTRG_00395.
- Malonyl-CoA + Very-long-chain acyl-CoA => Very-long-chain 3-oxoacyl-CoA. Very-long-chain acyl-CoA + Malonyl-CoA <=> Very-long-chain 3-oxoacyl-CoA + CO2 + CoA (R10825, EC 2.3.1.199). Catalysed by fatty acid elongase 2: CTRG_03563, CTRG_01179.
- Very-long-chain 3-oxoacyl-CoA => Very-long-chain (3R)-3-hydroxyacyl-CoA. Very-long-chain (3R)-3-hydroxyacyl-CoA + NADP+ <=> Very-long-chain 3-oxoacyl-CoA + NADPH + H+ (R10826, EC 1.1.1.330). Catalysed by 17beta-estradiol 17-dehydrogenase / very-long-chain 3-oxoacyl-CoA reductase: CTRG_00620.
- Very-long-chain (3R)-3-hydroxyacyl-CoA => Very-long-chain trans-2,3-dehydroacyl-CoA. Very-long-chain (3R)-3-hydroxyacyl-CoA <=> Very-long-chain trans-2,3-dehydroacyl-CoA + H2O (R10827, EC 4.2.1.134). Catalysed by very-long-chain (3R)-3-hydroxyacyl-CoA dehydratase: CTRG_05223, CTRG_05224.
- Very-long-chain trans-2,3-dehydroacyl-CoA => Long-chain acyl-CoA. Very-long-chain acyl-CoA + NADP+ <=> Very-long-chain trans-2,3-dehydroacyl-CoA + NADPH + H+ (R10828, EC 1.3.1.93). Catalysed by very-long-chain enoyl-CoA reductase: CTRG_04406.

[Modules complete in this genome]
- Fatty acid elongation in endoplasmic reticulum (M00415)
